One subsystem of EMBL GEMs Paracoccus chinensis CGMCC 1 7655, a genome-scale metabolic model of Paracoccus chinensis CGMCC 1 7655: 11 reactions and 9 genes.
The model file names no subsystems; reactions are grouped by the subsystem or pathway that their identifiers have in BiGG, VMH, KEGG or MetaCyc, so a group may be only a fragment of its pathway.

1. 3-deoxy -D-manno-octulosonic -acid 8-phosphate synthase, EC 2.5.1.55
   D-Arabinose 5-phosphate + H2O + Phosphoenolpyruvate → 3-Deoxy-D-manno-octulosonate 8-phosphate + Phosphate  (cytosol)
   Genes: WP_090757314.1

2. 3-deoxy-manno-octulosonate-8-phosphatase, EC 3.1.3.45
   H2O + 3-Deoxy-D-manno-octulosonate 8-phosphate → 3-Deoxy-D-manno-2-octulosonate + Phosphate  (cytosol)

3. 3-deoxy-manno-octulosonate cytidylyltransferase, EC 2.7.7.38
   CTP + 3-Deoxy-D-manno-2-octulosonate → CMP-3-deoxy-D-manno-octulosonate + Diphosphate  (cytosol)
   Genes: WP_090751493.1

4. 3-deoxy-D-manno-octulosonic acid transferase, EC 2.4.99.12
   CMP-3-deoxy-D-manno-octulosonate + 2,3,2'3'-Tetrakis(beta-hydroxymyristoyl)-D-glucosaminyl-1,6-beta-D-glucosamine 1,4'-bisphosphate → CMP + H+ + KDO-lipid IV(A)  (cytosol)
   Genes: WP_090756648.1

5. 3-deoxy-D-manno-octulosonic acid transferase, EC 2.4.99.13
   CMP-3-deoxy-D-manno-octulosonate + KDO-lipid IV(A) → CMP + H+ + KDO(2)-lipid IV(A)  (cytosol)
   Genes: WP_090756648.1

6. UDP-N-acetylglucosamine acyltransferase, EC 2.3.1.129
   (R)-3-Hydroxytetradecanoyl-[acyl-carrier protein] + UDP-N-acetyl-D-glucosamine ⇌ Acyl carrier protein + UDP-3-O-(3-hydroxytetradecanoyl)-N-acetylglucosamine  (cytosol)
   Genes: WP_090757043.1 or (WP_090752520.1 and WP_090757043.1)

7. UDP-3-O-acetylglucosamine deacetylase, EC 3.5.1.108
   H2O + UDP-3-O-(3-hydroxytetradecanoyl)-N-acetylglucosamine → Acetate + UDP-3-O-(3-hydroxytetradecanoyl)-D-glucosamine  (cytosol)
   Genes: WP_090752301.1

8. UDP-3-O-(3-hydroxymyristoyl)glucosamine acyltransferase, EC 2.3.1.191
   (R)-3-Hydroxytetradecanoyl-[acyl-carrier protein] + UDP-3-O-(3-hydroxytetradecanoyl)-D-glucosamine → Acyl carrier protein + H+ + UDP-2,3-bis(3-hydroxytetradecanoyl)glucosamine  (cytosol)
   Genes: WP_090753202.1

9. Lipid A disaccaride synthase, EC 2.4.1.182
   2,3-Bis(3-hydroxytetradecanoyl)-beta-D-glucosaminyl 1-phosphate + UDP-2,3-bis(3-hydroxytetradecanoyl)glucosamine → H+ + Lipid A Disaccharide + UDP  (cytosol)
   Genes: WP_090757045.1

10. Tetraacyldisaccharide 4'kinase, EC 2.7.1.130
   ATP + Lipid A Disaccharide → ADP + H+ + 2,3,2'3'-Tetrakis(beta-hydroxymyristoyl)-D-glucosaminyl-1,6-beta-D-glucosamine 1,4'-bisphosphate  (cytosol)
   Genes: WP_090754948.1

11. UDP-sugar hydrolase, EC 3.6.1.54
   H2O + UDP-2,3-bis(3-hydroxytetradecanoyl)glucosamine → 2 H+ + 2,3-Bis(3-hydroxytetradecanoyl)-beta-D-glucosaminyl 1-phosphate + UMP  (cytosol)

Subsystem: Lipopolysaccharide Biosynthesis / Recycling